EMBL GEMs Nocardioides halotolerans DSM 19273: Threonine and Lysine Metabolism
Organism: Nocardioides halotolerans DSM 19273
13 reactions and 19 genes.
The model file names no subsystems; reactions are grouped by the subsystem or pathway that their identifiers have in BiGG, VMH, KEGG or MetaCyc, so a group may be only a fragment of its pathway.

- L-Aspartate + ATP <=> 4-Phospho-L-aspartate + ADP in the cytosol. Aspartate kinase (EC 2.7.2.4), encoded by WP_028653129.1.
- L-Aspartate 4-semialdehyde + NADP+ + Phosphate <=> 4-Phospho-L-aspartate + H+ + NADPH in the cytosol. Aspartate-semialdehyde dehydrogenase (EC 1.2.1.11), encoded by WP_028653128.1.
- L-Allo-threonine + NADP+ <=> L-2-Amino-3-oxobutanoate + H+ + NADPH in the cytosol. L-allo-threonine dehydrogenase (EC 1.1.1.381), encoded by WP_051246578.1.
- L-Homoserine + NADP+ <=> L-Aspartate 4-semialdehyde + H+ + NADPH in the cytosol. Homoserine dehydrogenase (NADPH) (EC 1.1.1.3), encoded by WP_028650973.1.
- L-Aspartate 4-semialdehyde + Pyruvate => 2,3-Dihydrodipicolinate + H+ + 2 H2O in the cytosol. Dihydrodipicolinate synthase, encoded by WP_028651857.1.
- 2,3-Dihydrodipicolinate + H+ + NADPH => NADP+ + 2,3,4,5-Tetrahydrodipicolinate in the cytosol. Dihydrodipicolinate reductase (NADPH) (EC 1.3.1.26), encoded by WP_028651147.1.
- H2O + Succinyl-CoA + 2,3,4,5-Tetrahydrodipicolinate => CoA + N-Succinyl-2-L-amino-6-oxoheptanedioate in the cytosol. Tetrahydrodipicolinate succinylase (EC 2.3.1.117), encoded by WP_028652815.1.
- 2-Oxoglutarate + N-Succinyl-LL-2,6-diaminoheptanedioate <=> L-Glutamate + N-Succinyl-2-L-amino-6-oxoheptanedioate in the cytosol. Succinyldiaminopimelate transaminase (EC 2.6.1.17), encoded by WP_028651526.1 or WP_028652817.1.
- ATP + L-Homoserine => ADP + H+ + O-Phospho-L-homoserine in the cytosol. Homoserine kinase (EC 2.7.1.39), encoded by WP_036563761.1.
- H2O + O-Phospho-L-homoserine => Phosphate + L-Threonine in the cytosol. Threonine synthase (EC 4.2.3.1), encoded by WP_028650974.1 or WP_051246475.1.
- H2O + N-Succinyl-LL-2,6-diaminoheptanedioate => LL-2,6-Diaminoheptanedioate + Succinate in the cytosol. Succinyl-diaminopimelate desuccinylase (EC 3.5.1.18), encoded by WP_028651436.1 or WP_028652808.1 or WP_028652984.1 or WP_036563216.1.
- LL-2,6-Diaminoheptanedioate <=> Meso-2,6-Diaminoheptanedioate in the cytosol. Diaminopimelate epimerase (EC 5.1.1.7), encoded by WP_028651386.1.
- Meso-2,6-Diaminoheptanedioate + H+ => CO2 + L-Lysine in the cytosol. Diaminopimelate decarboxylase (EC 4.1.1.20), encoded by WP_028650972.1 or WP_028652927.1.

Genes: WP_028653128.1, WP_028653129.1, WP_051246578.1, WP_028650972.1, WP_028652927.1, WP_028651386.1, WP_028651147.1, WP_028651857.1, WP_028650973.1, WP_036563761.1, WP_028651436.1, WP_028652808.1, WP_028652984.1, WP_036563216.1, WP_028651526.1, WP_028652817.1, WP_028652815.1, WP_028650974.1, WP_051246475.1